Sesquiterpenoid and triterpenoid biosynthesis in Cupriavidus nantongensis
Subsystem of 1796606.3 (emmamglass/ProbioticsAndWomensHealth), a genome-scale metabolic model of Cupriavidus nantongensis. It holds 7 reactions and 3 genes.
The model file names no subsystems; reactions are grouped by the subsystem or pathway that their identifiers have in BiGG, VMH, KEGG or MetaCyc, so a group may be only a fragment of its pathway.
Identifiers like cti:RALTA_B1983 are KEGG genes, often of other species, which seem to stand in for this genome's matching genes.

1. squalene mutase (cyclizing), EC 4.2.1.129
   Supraene + H2O → 22-Hopanol  (cytosol)
   Genes: cti:RALTA_B1983 or plh:VT85_20580

2. squalene mutase (cyclizing), EC 5.4.99.17
   Supraene → Diploptene  (cytosol)
   Genes: cti:RALTA_B1983 or plh:VT85_20580

3. (+)-Epi-Isozizaene,Nadph:Oxygen Oxidoreductase (5S-Hydroxylating), EC 1.14.13.106
   epi-Isozizaene + NADPH + O2 + H+ ⇌ (5S)-Albaflavenol + H2O + NADP  (cytosol)
   Genes: sals:SLNWT_2071

4. (5S)-Albaflavenol,Nadph:Oxygen 5-Oxidoreductase, EC 1.14.13.106
   NADPH + O2 + H+ + (5S)-Albaflavenol ⇌ Albaflavenone + 2 H2O + NADP  (cytosol)
   Genes: sals:SLNWT_2071

5. (5R)-Albaflavenol,Nadph:Oxygen 5-Oxidoreductase, EC 1.14.13.106
   NADPH + O2 + H+ + (5R)-Albaflavenol ⇌ 2 H2O + NADP + Albaflavenone  (cytosol)
   Genes: sals:SLNWT_2071

6. (+)-Epi-Isozizaene,Nadph:Oxygen Oxidoreductase (5R-Hydroxylating), EC 1.14.13.106
   NADPH + O2 + H+ + epi-Isozizaene ⇌ (5R)-Albaflavenol + H2O + NADP  (cytosol)
   Genes: sals:SLNWT_2071

7. (2E,6E)-Farnesyl-Diphosphate Diphosphate-Lyase [(E)-Beta-Farnesene-Forming], EC 4.2.3.47
   Farnesyldiphosphate → beta-Farnesene + PPi + H+  (cytosol)
   Genes: sals:SLNWT_2071